Organism: Moschus moschiferus. Proteins placed by automatic annotation (unreviewed entries).

Sub-pathway: (R)-lactate from methylglyoxal
Step 1 of 2: lactoylglutathione lyase (EC 4.4.1.5). Genes: GLO1 (A0A8C6DC01)
  (R)-S-lactoylglutathione = methylglyoxal + glutathione [RHEA:19069]

Pathway: methylglyoxal degradation (secondary metabolite metabolism) in Moschus moschiferus.
